# Protein biosynthesis > organelle machinery > mitochondrial ribosome > small ribosomal subunit proteome > component mtRPS7

Organism: Setaria italica
Source: MapMan bin assignment (PLAZA 5.0)

Genes assigned to this bin (1):
- Seita.J008800

Identifier: 17.7.1.2.6
Parent bin: Protein biosynthesis > organelle machinery > mitochondrial ribosome > small ribosomal subunit proteome
